L-lysine degradation via saccharopine pathway in Caballeronia pedi

Class: Amino-acid degradation. Proteins placed by automatic annotation (unreviewed entries).

Sub-pathway: glutaryl-CoA from L-lysine
Step 6 of 6: dihydrolipoyllysine-residue succinyltransferase (EC 2.3.1.61). Genes: AWB80_07126 (A0A158DPE0)
  N(6)-[(R)-dihydrolipoyl]-L-lysyl-[protein] + succinyl-CoA = N(6)-[(R)-S(8)-succinyldihydrolipoyl]-L-lysyl-[protein] + CoA [RHEA:15213]
